# Naphthalene degradation - Janthinobacterium rivuli
KEGG pathway jri00626
Organism: Janthinobacterium rivuli (Prokaryotes > Bacteria > Betaproteobacteria > Janthinobacterium)
Projected from a reference pathway through KEGG orthologs, so not all of it need apply to this organism.
Class: Metabolism > Xenobiotics biodegradation and metabolism

Reactions
* 1-Hydroxymethylnaphthalene => 1-Naphthaldehyde. 1-Hydroxymethylnaphthalene + NAD+ <=> 1-Naphthaldehyde + NADH + H+ (R06917, EC 1.1.1.1). Catalysed by S-(hydroxymethyl)glutathione dehydrogenase / alcohol dehydrogenase: P9875_04180, P9875_05160; alcohol dehydrogenase, propanol-preferring: P9875_16135.
* (2-Naphthyl)methanol => 2-Naphthaldehyde. (2-Naphthyl)methanol + NAD+ <=> 2-Naphthaldehyde + NADH + H+ (R06927, EC 1.1.1.1). Catalysed by S-(hydroxymethyl)glutathione dehydrogenase / alcohol dehydrogenase: P9875_04180, P9875_05160; alcohol dehydrogenase, propanol-preferring: P9875_16135.
